Multi-process regulation > calcium-dependent signalling > SnRK2-interacting calcium sensor activities > SCS-clade calcium sensor
Trochodendron aralioides, MapMan bin assignment (PLAZA 5.0)

Identifier: 27.7.3.1
Parent bin: Multi-process regulation > calcium-dependent signalling > SnRK2-interacting calcium sensor activities

Genes assigned to this bin (2):
- TAR376G0227
- TAR628G0309
